Lysosome - Chitinophaga pendula
KEGG pathway chf04142
Organism: Chitinophaga pendula (Prokaryotes > Bacteria > Bacteroidota > Chitinophaga)
The steps and any description are KEGG's general ones. This genome's genes are matched to them by orthology.
Only part of this genome's gene assignments is listed here.
Class: Cellular Processes > Transport and catabolism

Lysosomes are membrane-delimited organelles in animal cells serving as the cell's main digestive compartment to which all sorts of macromolecules are delivered for degradation. They contain more than 40 hydrolases in an acidic environment (pH of about 5). After synthesis in the ER, lysosomal enzymes are decorated with mannose-6-phosphate residues, which are recognized by mannose-6-phosphate receptors in the trans-Golgi network. They are packaged into clathrin-coated vesicles and are transported to late endosomes. Substances for digestion are acquired by the lysosomes via a series of processes including endocytosis, phagocytosis, and autophagy.

Genes:
- KTO58_28440: glycoside hydrolase family 2 protein [K01192; EC 3.2.1.25]
- KTO58_18870: hypothetical protein [K01201; EC 3.2.1.45]
- KTO58_02130: alpha-L-fucosidase [K01206; EC 3.2.1.51]
- KTO58_03360: alpha-L-fucosidase [K01206; EC 3.2.1.51]
- KTO58_17450: alpha-L-fucosidase [K01206; EC 3.2.1.51]
- KTO58_19960: alpha-L-fucosidase [K01206; EC 3.2.1.51]
- KTO58_28445: alpha-L-fucosidase [K01206; EC 3.2.1.51]
- KTO58_02105: N(4)-(beta-N-acetylglucosaminyl)-L-asparaginase [K01444; EC 3.5.1.26]
- KTO58_02025: family 20 glycosylhydrolase [K12373; EC 3.2.1.52]
- KTO58_10575: family 20 glycosylhydrolase [K12373; EC 3.2.1.52]
- KTO58_17455: family 20 glycosylhydrolase [K12373; EC 3.2.1.52]
- KTO58_26925: formylglycine-generating enzyme family protein [K13444; EC 1.8.3.7]
